One subsystem of EMBL GEMs Defluviitalea phaphyphila Alg1, a genome-scale metabolic model of Defluviitalea phaphyphila Alg1: 9 reactions and 13 genes.
The model file names no subsystems; reactions are grouped by the subsystem or pathway that their identifiers have in BiGG, VMH, KEGG or MetaCyc, so a group may be only a fragment of its pathway.

- Acetate + ATP <=> Acetyl phosphate + ADP in the cytosol. Acetate kinase (EC 2.7.2.15), encoded by WP_058486332.1.
- Acetyl-CoA + Phosphate <=> Acetyl phosphate + CoA in the cytosol. Phosphotransacetylase (EC 2.3.1.8), encoded by WP_058486333.1.
- D-Lactate + NAD+ <=> H+ + NADH + Pyruvate in the cytosol. D-lactate dehydrogenase (EC 1.1.1.28), no gene assigned.
- CoA + Pyruvate => Acetyl-CoA + Formate in the cytosol. Pyruvate formate lyase (EC 2.3.1.54), encoded by WP_058486049.1 or (WP_058486049.1 and WP_058486050.1).
- Acetaldehyde + CoA + NAD+ <=> Acetyl-CoA + H+ + NADH in the cytosol. Acetaldehyde dehydrogenase (acetylating) (EC 1.2.1.10), encoded by WP_058486381.1 or (WP_058486377.1 and WP_058486663.1).
- ATP [cytosol] + H2O [cytosol] + Sodium [cytosol] => ADP [cytosol] + H+ [cytosol] + Phosphate [cytosol] + Sodium [extracellular space]. Sodium transport out via ABC system (EC 3.6.3.15, 3.6.3.7), encoded by WP_058485758.1 and WP_058485759.1.
- H+ + Oxaloacetate => CO2 + Pyruvate in the cytosol. Oxaloacetate decarboxylase (EC 4.1.1.3), encoded by WP_058485433.1 or (WP_058485432.1 and WP_058485433.1).
- Acetaldehyde + H+ + NADH => Ethanol + NAD+ in the cytosol. Alcohol dehydrogenase  reverse rxn  acetaldehyde   ethanol (EC 1.1.1.71), encoded by WP_058486538.1.
- Ethanol + NAD+ <=> Acetaldehyde + H+ + NADH in the cytosol. Alcohol dehydrogenase (ethanol) (EC 1.1.1.71), encoded by WP_058486538.1 or WP_084757894.1.

Genes: WP_058486381.1, WP_058486377.1, WP_058486663.1, WP_058486332.1, WP_058486538.1, WP_084757894.1, WP_058485758.1, WP_058485759.1, WP_058485433.1, WP_058485432.1, WP_058486049.1, WP_058486050.1, WP_058486333.1

Subsystem: Pyruvate metabolism